Oxidative phosphorylation in Mycobacterium intermedium

Class: Energy metabolism. Proteins placed by automatic annotation (unreviewed entries).

Member: cytochrome-c oxidase (EC 7.1.1.9). Genes: BST27_15630 (A0A1E3S836)
  4 Fe(II)-[cytochrome c] + O2 + 8 H(+)(in) = 4 Fe(III)-[cytochrome c] + 2 H2O + 4 H(+)(out) [RHEA:11436]
